L-histidine degradation into L-glutamate in Pontibacter ummariensis

Class: Amino-acid degradation. Proteins placed by automatic annotation (unreviewed entries).

Sub-pathway: N-formimidoyl-L-glutamate from L-histidine
Step 1 of 3: histidine ammonia-lyase (EC 4.3.1.3). Genes: SAMN06296052_108137 (A0A239FDW6)
  L-histidine = trans-urocanate + NH4(+) [RHEA:21232]
Step 2 of 3: urocanate hydratase (EC 4.2.1.49). Genes: hutU (SAMN06296052_102283, A0A239C0P5)
  4-imidazolone-5-propanoate = trans-urocanate + H2O [RHEA:13101]

Sub-pathway: L-glutamate from N-formimidoyl-L-glutamate (hydrolase route)
Step 1 of 1: formimidoylglutamase (EC 3.5.3.8). Genes: hutG (SAMN06296052_102281, A0A239C0W3)
  N-formimidoyl-L-glutamate + H2O = formamide + L-glutamate [RHEA:22492]
